Purine metabolism in Patulibacter minatonensis DSM 18081
Subsystem of EMBL GEMs Patulibacter minatonensis DSM 18081, a genome-scale metabolic model of Patulibacter minatonensis DSM 18081. It holds 3 reactions and 1 gene.
The model file names no subsystems; reactions are grouped by the subsystem or pathway that their identifiers have in BiGG, VMH, KEGG or MetaCyc, so a group may be only a fragment of its pathway.

- ATP + Deoxyadenosine → ADP + DAMP + H+ in the cytosol. Deoxyadenosine kinase (EC 2.7.1.76), no gene assigned.
- ATP + Deoxyguanosine → ADP + DGMP + H+ in the cytosol. Deoxyguanosine kinase (EC 2.7.1.113, 2.7.1.145, 2.7.1.74), no gene assigned.
- ATP + IDP → ADP + ITP in the cytosol. Nucleoside diphosphate kinase  ATPIDP (EC 2.7.4.6), encoded by WP_026912756.1.